Pathway: Cysteine and methionine metabolism - Phytohabitans suffuscus
KEGG pathway psuu00270
Organism: Phytohabitans suffuscus (Prokaryotes > Bacteria > Actinomycetota > Phytohabitans)
The steps and any description are KEGG's general ones. This genome's genes are matched to them by orthology.
Class: Metabolism > Amino acid metabolism

Cysteine and methionine are sulfur-containing amino acids. Cysteine is synthesized from serine through different pathways in different organism groups. In bacteria and plants, cysteine is converted from serine (via acetylserine) by transfer of hydrogen sulfide. In animals, methionine-derived homocysteine is used as sulfur source and its condensation product with serine (cystathionine) is converted to cysteine. Cysteine is metabolized to pyruvate in multiple routes. Methionine is an essential amino acid, which animals cannot synthesize. In bacteria and plants, methionine is synthesized from aspartate. S-Adenosylmethionine (SAM), synthesized from methionine and ATP, is a methyl group donor in many important transfer reactions including DNA methylation for regulation of gene expression. SAM may also be used to regenerate methionine in the methionine salvage pathway.

[Methionine degradation (module M00035, complete in this genome)]
(1) L-Methionine => S-Adenosyl-L-methionine. Orthophosphate + Diphosphate + S-Adenosyl-L-methionine <=> ATP + L-Methionine + H2O (R00177, EC 2.5.1.6). Catalysed by S-adenosylmethionine synthetase: metK_1 (Psuf_006060), metK_2 (Psuf_063910), metK_3 (Psuf_082870).
(2) S-Adenosyl-L-methionine => S-Adenosyl-L-homocysteine. S-Adenosyl-L-methionine + DNA cytosine <=> S-Adenosyl-L-homocysteine + 5-Methylcytosine in DNA (R04858, EC 2.1.1.37). Catalysed by DNA (cytosine-5)-methyltransferase 1: dcm (Psuf_030430), Psuf_033970, Psuf_035540.
(3) S-Adenosyl-L-homocysteine => L-Homocysteine. S-Adenosyl-L-homocysteine + H2O <=> Adenosine + L-Homocysteine (R00192, EC 3.13.2.1). Catalysed by adenosylhomocysteinase: ahcY_1 (Psuf_023580), ahcY_2 (Psuf_035270).
(4) L-Serine + L-Homocysteine => L-Cystathionine. L-Serine + L-Homocysteine <=> L-Cystathionine + H2O (R01290, EC 4.2.1.22). Catalysed by cystathionine beta-synthase: Psuf_042700.

[Cysteine biosynthesis, serine => cysteine (module M00021, complete in this genome)]
(1) L-Serine <=> O-Acetyl-L-serine. L-Serine + Acetyl-CoA <=> O-Acetyl-L-serine + CoA (R00586, EC 2.3.1.30). Catalysed by serine O-acetyltransferase: Psuf_005300.
(2) O-Acetyl-L-serine + Hydrogen sulfide => L-Cysteine. O-Acetyl-L-serine + Hydrogen sulfide <=> L-Cysteine + Acetate (R00897, EC 2.5.1.47). Catalysed by cysteine synthase: cysK (Psuf_036260), Psuf_042690.

[Methionine biosynthesis, aspartate => homoserine => methionine (module M00017, partly present)]
(1) L-Aspartate => 4-Phospho-L-aspartate. ATP + L-Aspartate <=> ADP + 4-Phospho-L-aspartate (R00480, EC 2.7.2.4). Catalysed by aspartate kinase: ask (Psuf_020480), Psuf_030240, lysC (Psuf_091160).
(2) 4-Phospho-L-aspartate => L-Aspartate 4-semialdehyde. L-Aspartate 4-semialdehyde + Orthophosphate + NADP+ <=> 4-Phospho-L-aspartate + NADPH + H+ (R02291, EC 1.2.1.11). Catalysed by aspartate-semialdehyde dehydrogenase: asd_1 (Psuf_030230), asd_2 (Psuf_089350).
(3) L-Aspartate 4-semialdehyde <=> L-Homoserine. L-Homoserine + NAD+ <=> L-Aspartate 4-semialdehyde + NADH + H+ (R01773, EC 1.1.1.3). Catalysed by homoserine dehydrogenase: Psuf_019920. Alternatively: L-Homoserine + NADP+ <=> L-Aspartate 4-semialdehyde + NADPH + H+ (R01775, EC 1.1.1.3). Catalysed by homoserine dehydrogenase: Psuf_019920.
(4) L-Homoserine <=> O-Succinyl-L-homoserine. Succinyl-CoA + L-Homoserine <=> CoA + O-Succinyl-L-homoserine (R01777, EC 2.3.1.46). Catalysed by homoserine O-acetyltransferase/O-succinyltransferase: metX (Psuf_073950).
(5) O-Succinyl-L-homoserine => L-Cystathionine. O-Succinyl-L-homoserine + L-Cysteine <=> L-Cystathionine + Succinate (R03260, EC 2.5.1.48). Catalysed by cystathionine gamma-synthase: Psuf_024350.
(6) From the product of step 3: L-Homoserine => O-Phospho-L-homoserine. ATP + L-Homoserine <=> ADP + O-Phospho-L-homoserine (R01771, EC 2.7.1.39). Catalysed by homoserine kinase: thrB (Psuf_019860).
(7) O-Phospho-L-homoserine => L-Cystathionine. Reaction R13363. No gene is listed for this step.
(8) L-Cystathionine => L-Homocysteine. Reaction R01286. No gene is listed for this step.
(9) L-Homocysteine => L-Methionine. 5-Methyltetrahydrofolate + L-Homocysteine <=> Tetrahydrofolate + L-Methionine (R00946, EC 2.1.1.13). Catalysed by 5-methyltetrahydrofolate--homocysteine methyltransferase: Psuf_079720, Psuf_079730. Alternatively: 5-Methyltetrahydropteroyltri-L-glutamate + L-Homocysteine <=> Tetrahydropteroyltri-L-glutamate + L-Methionine (R04405, EC 2.1.1.14). Catalysed by 5-methyltetrahydropteroyltriglutamate--homocysteine methyltransferase: metE_2 (Psuf_035580), metE_3 (Psuf_066020), Psuf_082860, Psuf_082970.

[Further reactions]
- S-Adenosylmethioninamine => 5'-Methylthioadenosine. S-Adenosylmethioninamine + Putrescine <=> 5'-Methylthioadenosine + Spermidine (R01920, EC 2.5.1.16). Catalysed by spermidine synthase: speE1 (Psuf_075710).
- 5'-Methylthioadenosine => 5-Methylthio-D-ribose. 5'-Methylthioadenosine + H2O <=> Adenine + 5-Methylthio-D-ribose (R01401, EC 3.2.2.9). Catalysed by adenosylhomocysteine nucleosidase: Psuf_009700.
- 5'-Methylthioadenosine => S-Methyl-5-thio-D-ribose 1-phosphate. 5'-Methylthioadenosine + Orthophosphate <=> Adenine + S-Methyl-5-thio-D-ribose 1-phosphate (R01402, EC 2.4.2.28). Catalysed by 5'-methylthioadenosine phosphorylase: Psuf_023150.
- S-Methyl-5-thio-D-ribose 1-phosphate <=> S-Methyl-5-thio-D-ribulose 1-phosphate (R04420, EC 5.3.1.23). Catalysed by methylthioribose-1-phosphate isomerase: mtnA (Psuf_000630).
- S-Adenosyl-L-homocysteine => S-Ribosyl-L-homocysteine. S-Adenosyl-L-homocysteine + H2O <=> S-Ribosyl-L-homocysteine + Adenine (R00194, EC 3.2.2.9). Catalysed by adenosylhomocysteine nucleosidase: Psuf_009700.
- L-Cystathionine <=> L-Cysteine. L-Cystathionine + H2O <=> L-Cysteine + Ammonia + 2-Oxobutanoate (R01001, EC 4.4.1.1). Catalysed by cystathionine gamma-lyase: cysA_1 (Psuf_048500).
- Methanethiol => L-Methionine. O-Acetyl-L-homoserine + Methanethiol <=> L-Methionine + Acetate (R00651, EC 2.5.1.49). Catalysed by O-acetylhomoserine (thiol)-lyase: Psuf_073940.
- L-Homoserine => O-Acetyl-L-homoserine. Acetyl-CoA + L-Homoserine <=> CoA + O-Acetyl-L-homoserine (R01776, EC 2.3.1.31). Catalysed by homoserine O-acetyltransferase/O-succinyltransferase: metX.
- O-Acetyl-L-homoserine => L-Homocysteine. O-Acetyl-L-homoserine + Hydrogen sulfide <=> L-Homocysteine + Acetate (R01287, EC 2.5.1.49). Catalysed by O-acetylhomoserine (thiol)-lyase: Psuf_073940.
- O-Acetyl-L-homoserine => L-Homocysteine. O-Acetyl-L-homoserine + Thiosulfate + Thioredoxin + H+ <=> L-Homocysteine + Sulfite + Thioredoxin disulfide + Acetate (R02026). Catalysed by cystathionine gamma-synthase: Psuf_024350; O-acetylhomoserine (thiol)-lyase: Psuf_073940.
- O-Acetyl-L-homoserine => L-Cystathionine. O-Acetyl-L-homoserine + L-Cysteine <=> L-Cystathionine + Acetate (R03217, EC 2.5.1.48). Catalysed by cystathionine gamma-synthase: Psuf_024350.
- O-Succinyl-L-homoserine => 2-Oxobutanoate. O-Succinyl-L-homoserine + H2O <=> 2-Oxobutanoate + Succinate + Ammonia (R00999, EC 2.5.1.48). Catalysed by cystathionine gamma-synthase: Psuf_024350.
- 2-Oxobutanoate <=> (S)-2-Aminobutanoate. (S)-2-Aminobutanoate + 2-Oxoglutarate <=> 2-Oxobutanoate + L-Glutamate (R10991, EC 2.6.1.42). Catalysed by branched-chain amino acid aminotransferase: Psuf_048080, ilvE2 (Psuf_085270).
- (S)-2-Aminobutanoate => gamma-L-Glutamyl-L-2-aminobutyrate. ATP + L-Glutamate + (S)-2-Aminobutanoate <=> ADP + Orthophosphate + gamma-L-Glutamyl-L-2-aminobutyrate (R10993, EC 6.3.2.2). Catalysed by glutamate---cysteine ligase: Psuf_014110, gshA (Psuf_077010).
- O-Succinyl-L-homoserine => L-Homocysteine. O-Succinyl-L-homoserine + Hydrogen sulfide <=> L-Homocysteine + Succinate (R01288, EC 2.5.1.48). Catalysed by cystathionine gamma-synthase: Psuf_024350.
- L-Cysteine <=> Pyruvate. L-Cysteine + H2O <=> Hydrogen sulfide + Pyruvate + Ammonia (R00782, EC 4.4.1.1). Catalysed by cystathionine gamma-lyase: cysA_1.
- 3-Sulfino-L-alanine => 3-Sulfinylpyruvate. 3-Sulfino-L-alanine + 2-Oxoglutarate <=> 3-Sulfinylpyruvate + L-Glutamate (R02619, EC 2.6.1.1). Catalysed by aspartate aminotransferase: Psuf_069230.
- Mercaptopyruvate => Pyruvate. Mercaptopyruvate + Thioredoxin <=> Hydrogen sulfide + Pyruvate + Thioredoxin disulfide (R03105, EC 2.8.1.2). Catalysed by thiosulfate/3-mercaptopyruvate sulfurtransferase: Psuf_028090, sseA (Psuf_051370).
- L-Cysteine <=> Mercaptopyruvate. L-Cysteine + 2-Oxoglutarate <=> Mercaptopyruvate + Glutamate (R00896, EC 2.6.1.1). Catalysed by aspartate aminotransferase: Psuf_069230.
- L-Cysteate <=> 3-Sulfopyruvate. L-Cysteate + 2-Oxoglutarate <=> 3-Sulfopyruvate + L-Glutamate (R02433, EC 2.6.1.1). Catalysed by aspartate aminotransferase: Psuf_069230.
- L-Cystine => Thiocysteine. L-Cystine + H2O <=> Pyruvate + Ammonia + Thiocysteine (R02408, EC 4.4.1.1). Catalysed by cystathionine gamma-lyase: cysA_1.
- O-Phospho-L-serine <=> 3-Phosphonooxypyruvate. O-Phospho-L-serine + 2-Oxoglutarate <=> 3-Phosphonooxypyruvate + L-Glutamate (R04173, EC 2.6.1.52). Catalysed by phosphoserine aminotransferase: Psuf_037980.
- 3-Phosphonooxypyruvate <=> 3-Phospho-D-glycerate. 3-Phospho-D-glycerate + NAD+ <=> 3-Phosphonooxypyruvate + NADH + H+ (R01513, EC 1.1.1.95). Catalysed by D-3-phosphoglycerate dehydrogenase / 2-oxoglutarate reductase: Psuf_003050, Psuf_003610, Psuf_048040, serA_2 (Psuf_084360), Psuf_085850.
- O-Phospho-L-serine => L-Cysteine. O-Phospho-L-serine + Hydrogen sulfide <=> L-Cysteine + Orthophosphate (R07274, EC 2.5.1.47). Catalysed by cysteine synthase: cysK, Psuf_042690.
- (2R)-3-Sulfolactate <=> 3-Sulfopyruvate. (2R)-3-Sulfolactate + NAD+ <=> 3-Sulfopyruvate + NADH + H+ (R07136, EC 1.1.1.37). Catalysed by malate dehydrogenase: mdh (Psuf_041880).

[Compounds on the reference map, across all species]
S-Adenosyl-L-methionine; S-Adenosyl-L-homocysteine; Pyruvate; L-Alanine; L-Aspartate; Glutathione; Sulfate; L-Serine; L-Methionine; Sulfite; L-Cysteine; 2-Oxobutanoate; L-Homocysteine; 5'-Methylthioadenosine; 3-Phospho-D-glycerate; L-Homoserine; Hydrogen sulfide; Methanethiol; L-Aspartate 4-semialdehyde; L-Cystine; L-Cysteate; 3-Sulfino-L-alanine; D-Cysteine; Mercaptopyruvate; O-Acetyl-L-serine; O-Phospho-L-serine; O-Acetyl-L-homoserine; O-Phospho-L-homoserine; O-Succinyl-L-homoserine; S-Adenosylmethioninamine; 4-Methylthio-2-oxobutanoic acid; 1-Aminocyclopropane-1-carboxylate; L-Homocystine; Thiocysteine; Dehydroalanine; L-Cystathionine; (S)-2-Aminobutanoate; L-Methionine S-oxide; 4-Phospho-L-aspartate; 5-Methylthio-D-ribose; N-Formylmethionine; 3-Phosphonooxypyruvate; S-Inosyl-L-homocysteine; S-Ribosyl-L-homocysteine; S-Methyl-5-thio-D-ribose 1-phosphate; S-Methyl-5-thio-D-ribulose 1-phosphate; Nicotianamine; Aminoacyl-L-methionine; S-Glutathionyl-L-cysteine; 3-Sulfinylpyruvate; 3-Sulfopyruvate; 3-Mercaptolactate; S-Sulfo-L-cysteine; Ethylene; 3-(Methylthio)propanoate; Sulfur dioxide; 1-Deoxy-D-xylulose 5-phosphate; HSO3-; (S)-3-Sulfolactate; (2R)-3-Sulfolactate; 1,2-Dihydroxy-5-(methylthio)pent-1-en-3-one; 2,3-Diketo-5-methylthiopentyl-1-phosphate; 2-Hydroxy-3-keto-5-methylthiopentenyl-1-phosphate; N-Acyl-L-homoserine lactone; 5'-S-Methyl-5'-thioinosine; gamma-L-Glutamyl-L-2-aminobutyrate; Ophthalmate; S-Methyl-1-thio-D-xylulose 5-phosphate

[Modules complete in this genome]
- Cysteine biosynthesis, serine => cysteine (M00021)
- Methionine degradation (M00035)
- Cysteine biosynthesis, homocysteine + serine => cysteine (M00338)

[Related pathways]
- Glycolysis / Gluconeogenesis; Alanine, aspartate and glutamate metabolism; Glycine, serine and threonine metabolism; Valine, leucine and isoleucine biosynthesis; Taurine and hypotaurine metabolism; Glutathione metabolism; Pyruvate metabolism; Propanoate metabolism; Pantothenate and CoA biosynthesis; Terpenoid backbone biosynthesis; Sulfur metabolism
